One subsystem of AGORA2 Eikenella corrodens ATCC 23834, a genome-scale metabolic model of Eikenella corrodens ATCC 23834, version 2.01: 19 reactions and 12 genes.

1. (R)-2,3-Dihydroxy-3-methylpentanoate:NADP+ oxidoreductase, EC 1.1.1.86
   (R)-2,3-Dihydroxy-3-methylpentanoate + Nicotinamide adenine dinucleotide phosphate ⇌ (R)-3-Hydroxy-3-methyl-2-oxopentanoate + proton + Nicotinamide adenine dinucleotide phosphate - reduced  (cytosol)
   Genes: g.2194.peg.1783 or g.2194.peg.1783

2. (S)-2-Aceto-2-hydroxybutanoate isomerase, EC 1.1.1.86, 5.4.99.3
   (S)-2-Aceto-2-hydroxybutanoate ⇌ (R)-3-Hydroxy-3-methyl-2-oxopentanoate  (cytosol)
   Genes: g.2194.peg.1783 or g.2194.peg.1783

3. dihydroxy-acid dehydratase (2,3-dihydroxy-3-methylbutanoate), EC 4.2.1.9
   (R)-2,3-Dihydroxy-3-methylbutanoate → 3-methyl-2-oxobutanoate + Water  (cytosol)
   Genes: 546274.4.1529.peg

4. 3-methyl-2-oxobutanoate synthase, EC 2.3.3.13, 4.1.3.12
   3-Carboxy-3-hydroxy-4-methylpentanoate + Coenzyme A + proton ⇌ 3-methyl-2-oxobutanoate + Acetyl-CoA + Water  (cytosol)
   Genes: 546274.4.30.peg

5. Valine Transaminase, EC 2.6.1.42, 2.6.1.6
   2-Oxoglutarate + L-valine ⇌ 3-methyl-2-oxobutanoate + L-glutamate  (cytosol)
   Genes: 546274.4.941_18.peg

6. Isoleucine Transaminase, EC 2.6.1.42
   2-Oxoglutarate + L-isoleucine ⇌ 3-methyl-2-oxopentanoate + L-glutamate  (cytosol)
   Genes: 546274.4.941_18.peg

7. 2-oxoisovalerate dehydrogenase (acylating; 3-methyl-2-oxopentanoate), EC 1.2.1.25
   3-methyl-2-oxopentanoate + Coenzyme A + Nicotinamide adenine dinucleotide → 2-methylbutanoyl-CoA(4-) + Carbon dioxide + Nicotinamide adenine dinucleotide - reduced  (cytosol)

8. Leucine Transaminase, EC 2.6.1.42, 2.6.1.6, 2.6.1.67
   2-Oxoglutarate + L-leucine ⇌ 4-methyl-2-oxopentanoate + L-glutamate  (cytosol)
   Genes: 546274.4.941_18.peg

9. 2-oxoisovalerate dehydrogenase (acylating; 4-methyl-2-oxopentaoate), EC 1.2.1.25
   4-methyl-2-oxopentanoate + Coenzyme A + Nicotinamide adenine dinucleotide ⇌ Carbon dioxide + Isovaleryl-CoA + Nicotinamide adenine dinucleotide - reduced  (cytosol)

10. Dihydroxy-acid dehydratase (2,3-dihydroxy-3-methylpentanoate), EC 4.2.1.9
   (R)-2,3-Dihydroxy-3-methylpentanoate → 3-methyl-2-oxopentanoate + Water  (cytosol)
   Genes: 546274.4.1529.peg

11. (2R,3S)-3-methylmalate:NAD+ oxidoreductase
   D-erythro-3-Methylmalate + Nicotinamide adenine dinucleotide → 2-Oxobutanoate + Carbon dioxide + Nicotinamide adenine dinucleotide - reduced  (cytosol)
   Genes: 546274.4.408.peg

12. (S)-2-Aceto-2-hydroxybutanoate pyruvate-lyase (carboxylating), EC 2.2.1.6
   2-Oxobutanoate + Hydroxy ethyl Thiamin diphosphate ⇌ (S)-2-Aceto-2-hydroxybutanoate + Thiamine diphosphate  (cytosol)
   Genes: 546274.4.271_7.peg or 546274.4.272_6.peg

13. pyruvatethiamin diphosphate acetaldehydetransferase, EC 2.2.1.6
   proton + Pyruvate + Thiamine diphosphate → Carbon dioxide + Hydroxy ethyl Thiamin diphosphate  (cytosol)
   Genes: 546274.4.peg.271 or 546274.4.peg.272

14. 2-Acetolactate pyruvate-lyase (carboxylating), EC 2.2.1.6
   (S)-2-Acetolactate + Thiamine diphosphate ⇌ Hydroxy ethyl Thiamin diphosphate + Pyruvate  (cytosol)
   Genes: 546274.4.271_7.peg or 546274.4.272_6.peg

15. Lipoamide synthase, EC 1.2.4.1
   S-Acetyldihydrolipoamide + Thiamine diphosphate → Hydroxy ethyl Thiamin diphosphate + lipoamide  (cytosol)
   Genes: g.2194.peg.298

16. 3-isopropylmalate dehydrogenase (EC 1.1.1.85)
   3-Carboxy-2-hydroxy-4-methylpentanoate + Nicotinamide adenine dinucleotide ⇌ 3-Carboxy-4-methyl-2-oxopentanoate + proton + Nicotinamide adenine dinucleotide - reduced  (cytosol)
   Genes: 546274.4.408.peg

17. 2-Oxo-4-methyl-3-carboxypentanoate decarboxylation, EC 1.1.1.85
   3-Carboxy-4-methyl-2-oxopentanoate + proton → 4-methyl-2-oxopentanoate + Carbon dioxide  (cytosol)

18. 3-isopropylmalate dehydratase, EC 4.2.1.33
   3-Carboxy-2-hydroxy-4-methylpentanoate ⇌ 2-Isopropylmaleate + Water  (cytosol)
   Genes: 546274.4.398_15.peg or 546274.4.402_16.peg

19. 2-isopropylmalate hydratase, EC 4.2.1.33
   2-Isopropylmaleate + Water ⇌ 3-Carboxy-3-hydroxy-4-methylpentanoate  (cytosol)
   Genes: 546274.4.398_15.peg or 546274.4.402_16.peg

Genes: g.2194.peg.1783, 546274.4.30.peg, 546274.4.271_7.peg, 546274.4.272_6.peg, 546274.4.peg.271, 546274.4.peg.272, 546274.4.1529.peg, 546274.4.941_18.peg, 546274.4.408.peg, 546274.4.398_15.peg, 546274.4.402_16.peg, g.2194.peg.298

Subsystem: Valine, leucine, and isoleucine metabolism